anandamide biosynthesis I in Chordaria linearis
Subsystem of phaeogem Chordaria linearis, a genome-scale metabolic model of Chordaria linearis. It holds 5 reactions and 92 genes.

reaction | equation | compartment | EC | gene rule | PMID
RXN-20502 | an N-arachidonoyl-phosphatidylethanolamine + H2O => anandamide + a phosphatidate + H+ | cytosol | - | C_linearis_contig21_5345_1 | -
RXN-20514 | a 1-arachidonoyl-2-acyl-sn-glycerol 3-phosphate + H2O => a 1-arachidonoyl-2-acyl-sn-glycerol + phosphate | cytosol | - | (C_linearis_contig44_10845_1) or (C_linearis_contig11_1277_1) or (C_linearis_contig48_11243_1) or (C_linearis_contig15_3226_1) or (C_linearis_contig109_1109_1) or (C_linearis_contig5_11480_1) or (C_linearis_contig65_13820_1) | -
RXN-20511: diacylglycerol cholinephosphotransferase | a 1-arachidonoyl-2-acyl-sn-glycerol + CDP-choline => a 1-arachidonoyl-2-acyl-sn-glycero-3-phosphocholine + CMP + H+ | cytosol | - | (C_linearis_contig8_15514_1) or (C_linearis_contig91_16841_1) or (C_linearis_contig20_5107_1) or (C_linearis_contig43_10618_1) or (C_linearis_contig91_16841_1 and C_linearis_contig8_15514_1) | -
RXN-20556 | sn-glycero-3-phospho-N-(arachidonoyl)ethanolamine + H2O => anandamide + sn-glycerol 3-phosphate + H+ | cytosol | - | (C_linearis_contig43_10709_1 and C_linearis_contig102_811_1 and C_linearis_contig88_16339_1 and C_linearis_contig167_3846_1 and C_linearis_contig43_10675_1 and C_linearis_contig22_5618_1 and C_linearis_contig32_8446_1 and C_linearis_contig75_15086_1 and C_linearis_contig7_14328_1 and C_linearis_contig7_14532_1 and C_linearis_contig88_16357_1 and C_linearis_contig10_598_1 and C_linearis_contig118_1733_1 and C_linearis_contig20_5182_1 and C_linearis_contig88_16356_1 and C_linearis_contig43_10727_1 and C_linearis_contig6_12959_1 and C_linearis_contig14_2712_1 and C_linearis_contig92_16852_1 and C_linearis_contig103_823_1 and C_linearis_contig92_16863_1 and C_linearis_contig92_16857_1 and C_linearis_contig167_3843_1 and C_linearis_contig71_14781_1 and C_linearis_contig32_8616_1 and C_linearis_contig92_16853_1 and C_linearis_contig26_6670_1 and C_linearis_contig22_5617_1 and C_linearis_contig2_5007_1 and C_linearis_contig20_5046_1 and C_linearis_contig70_14669_1 and C_linearis_contig7_14604_1 and C_linearis_contig13_2316_1 and C_linearis_contig6_13146_1 and C_linearis_contig66_13973_1 and C_linearis_contig79_15401_1 and C_linearis_contig7_14563_1 and C_linearis_contig32_8615_1 and C_linearis_contig99_17182_1 and C_linearis_contig76_15166_1 and C_linearis_contig7_14613_1 and C_linearis_contig63_13665_1 and C_linearis_contig42_10451_1 and C_linearis_contig157_3503_1 and C_linearis_contig107_1029_1 and C_linearis_contig6_13153_1 and C_linearis_contig27_6894_1 and C_linearis_contig75_15070_1 and C_linearis_contig6_13151_1 and C_linearis_contig14_2713_1 and C_linearis_contig26_6655_1 and C_linearis_contig43_10646_1 and C_linearis_contig149_3046_1 and C_linearis_contig87_16278_1 and C_linearis_contig32_8612_1 and C_linearis_contig43_10728_1 and C_linearis_contig4_9772_1 and C_linearis_contig1_20_1 and C_linearis_contig5_11512_1 and C_linearis_contig7_14576_1 and C_linearis_contig1_100_1 and C_linearis_contig13_2349_1 and C_linearis_contig96_17012_1 and C_linearis_contig42_10452_1 and C_linearis_contig42_10411_1 and C_linearis_contig167_3845_1 and C_linearis_contig20_5015_1 and C_linearis_contig1_37_1 and C_linearis_contig90_16775_1 and C_linearis_contig10_599_1 and C_linearis_contig55_12521_1 and C_linearis_contig6_13149_1) or (C_linearis_contig110_1450_1) or (C_linearis_contig8_15807_1) or (C_linearis_contig40_10212_1) | -
RXN-20560 | an N-arachidonoyl-phosphatidylethanolamine + H2O => an N-arachidonoyl-1-lysophosphatidylethanolamine + a fatty acid + H+ | cytosol | - | (C_linearis_contig11_1185_1) or (C_linearis_contig76_15159_1) or (C_linearis_contig49_11433_1) or (C_linearis_contig67_14020_1) or (C_linearis_contig96_17029_1) | -

Genes: C_linearis_contig21_5345_1, C_linearis_contig8_15514_1, C_linearis_contig91_16841_1, C_linearis_contig20_5107_1, C_linearis_contig43_10618_1, C_linearis_contig44_10845_1, C_linearis_contig11_1277_1, C_linearis_contig48_11243_1, C_linearis_contig15_3226_1, C_linearis_contig109_1109_1, C_linearis_contig5_11480_1, C_linearis_contig65_13820_1, C_linearis_contig43_10709_1, C_linearis_contig102_811_1, C_linearis_contig88_16339_1, C_linearis_contig167_3846_1, C_linearis_contig43_10675_1, C_linearis_contig22_5618_1, C_linearis_contig32_8446_1, C_linearis_contig75_15086_1, C_linearis_contig7_14328_1, C_linearis_contig7_14532_1, C_linearis_contig88_16357_1, C_linearis_contig10_598_1, C_linearis_contig118_1733_1, C_linearis_contig20_5182_1, C_linearis_contig88_16356_1, C_linearis_contig43_10727_1, C_linearis_contig6_12959_1, C_linearis_contig14_2712_1, C_linearis_contig92_16852_1, C_linearis_contig103_823_1, C_linearis_contig92_16863_1, C_linearis_contig92_16857_1, C_linearis_contig167_3843_1, C_linearis_contig71_14781_1, C_linearis_contig32_8616_1, C_linearis_contig92_16853_1, C_linearis_contig26_6670_1, C_linearis_contig22_5617_1, C_linearis_contig2_5007_1, C_linearis_contig20_5046_1, C_linearis_contig70_14669_1, C_linearis_contig7_14604_1, C_linearis_contig13_2316_1, C_linearis_contig6_13146_1, C_linearis_contig66_13973_1, C_linearis_contig79_15401_1, C_linearis_contig7_14563_1, C_linearis_contig32_8615_1, C_linearis_contig99_17182_1, C_linearis_contig76_15166_1, C_linearis_contig7_14613_1, C_linearis_contig63_13665_1, C_linearis_contig42_10451_1, C_linearis_contig157_3503_1, C_linearis_contig107_1029_1, C_linearis_contig6_13153_1, C_linearis_contig27_6894_1, C_linearis_contig75_15070_1, C_linearis_contig6_13151_1, C_linearis_contig14_2713_1, C_linearis_contig26_6655_1, C_linearis_contig43_10646_1, C_linearis_contig149_3046_1, C_linearis_contig87_16278_1, C_linearis_contig32_8612_1, C_linearis_contig43_10728_1, C_linearis_contig4_9772_1, C_linearis_contig1_20_1, C_linearis_contig5_11512_1, C_linearis_contig7_14576_1, C_linearis_contig1_100_1, C_linearis_contig13_2349_1, C_linearis_contig96_17012_1, C_linearis_contig42_10452_1, C_linearis_contig42_10411_1, C_linearis_contig167_3845_1, C_linearis_contig20_5015_1, C_linearis_contig1_37_1, C_linearis_contig90_16775_1, C_linearis_contig10_599_1, C_linearis_contig55_12521_1, C_linearis_contig6_13149_1, C_linearis_contig110_1450_1, C_linearis_contig8_15807_1, C_linearis_contig40_10212_1, C_linearis_contig11_1185_1, C_linearis_contig76_15159_1, C_linearis_contig49_11433_1, C_linearis_contig67_14020_1, C_linearis_contig96_17029_1